LPS core biosynthesis in Adhaeretor mobilis

Class: Bacterial outer membrane biogenesis. Proteins placed by automatic annotation (unreviewed entries).

Member: lipid IVA 3-deoxy-D-manno-octulosonic acid transferase (EC 2.4.99.12). Genes: waaA (HG15A2_35190, A0A517MZ98)
  lipid IVA (E. coli) + CMP-3-deoxy-beta-D-manno-octulosonate = alpha-Kdo-(2->6)-lipid IVA (E. coli) + CMP + H(+) [RHEA:28066]
